Organism: Cycloclasticus zancles 78-ME, genome GCF_000442595.1 (Gammaproteobacteria); 9 of 9 orthologous groups of one pathway present.

- LpxA, Acyl-[acyl carrier protein]--UDP-N-acetylglucosamine O-acyltransferase (COG1043; EC 2.3.1.129): CYCME_RS02210 (WP_020932007.1, 250 aa), CYCME_RS07645 (WP_020932688.1, 256 aa)
- LpxC, UDP-3-O-acyl-N-acetylglucosamine deacetylase (COG0774; EC 3.5.1.108): CYCME_RS11085 (WP_016390939.1, 304 aa)
- LpxD, UDP-3-O-[3-hydroxymyristoyl] glucosamine N-acyltransferase (COG1044; EC 2.3.1.191): CYCME_RS07655 (WP_016390766.1, 340 aa)
- LpxB, Lipid A disaccharide synthetase (COG0763; EC 2.4.1.182): CYCME_RS07640 (WP_041932935.1, 392 aa)
- LpxK, Tetraacyldisaccharide-1-P 4'-kinase (Lipid A 4'-kinase) (COG1663; EC 2.7.1.130): CYCME_RS08415 (WP_020932756.1, 332 aa)
- KdsA, 3-deoxy-D-manno-octulosonic acid (KDO) 8-phosphate synthase (COG2877; EC 2.5.1.55): CYCME_RS07610 (WP_016390760.1, 277 aa)
- KdsB, CMP-2-keto-3-deoxyoctulosonic acid synthetase (COG1212; EC 2.7.7.38): CYCME_RS08405 (WP_015005657.1, 252 aa)
- KdtA, 3-deoxy-D-manno-octulosonic-acid transferase (COG1519; EC 2.4.99.12;EC 2.4.99.13): CYCME_RS00915 (WP_020931853.1, 423 aa)
- LpxP, Palmitoleoyl-ACP: Kdo2-lipid-IV acyltransferase (COG1560; EC 2.3.1.242): CYCME_RS05465 (WP_015006161.1, 292 aa), CYCME_RS08165 (WP_020932735.1, 234 aa), CYCME_RS13245 (WP_236886369.1, 90 aa)

Pathway or system: Lipid A biosynthesis.
